Phosphatidylinositol phosphate biosynthesis in Miniimonas arenae

Class: Phospholipid metabolism. Proteins placed by automatic annotation (unreviewed entries).

Member. Genes: FH969_05350 (A0A5C5BD30)
  1,2-di-(9Z-octadecenoyl)-sn-glycero-3-cytidine-5'-diphosphate + 1D-myo-inositol 3-phosphate = 1,2-di-(9Z-octadecenoyl)-sn-glycero-3-phospho-(1D-myo-inositol-3-phosphate) + CMP + H(+) [RHEA:61216]
  a CDP-1,2-diacyl-sn-glycerol + 1D-myo-inositol 3-phosphate = a 1,2-diacyl-sn-glycero-3-phospho-(1D-myo-inositol-3-phosphate) + CMP + H(+) [RHEA:60504]
